Organism: Actinoallomurus bryophytorum. Proteins placed by automatic annotation (unreviewed entries).

Member: N-acetylmuramic acid 6-phosphate etherase (EC 4.2.1.126). Genes: murQ (FB559_4022, A0A543CMT3)
  N-acetyl-D-muramate 6-phosphate + H2O = N-acetyl-D-glucosamine 6-phosphate + (R)-lactate [RHEA:26410]

Pathway: N-acetylmuramate degradation (amino-sugar metabolism) in Actinoallomurus bryophytorum.
